TCA cycle, glyoxylate bypass in Kerstersia gyiorum SWMUKG01

Genome GCF_004551665.1 (Betaproteobacteria); 2 of 2 orthologous groups present.

- AceA, Isocitrate lyase (COG2224; EC 4.1.3.1): EHF36_RS11560 (WP_134838647.1, 434 aa)
- AceB, Malate synthase (COG2225; EC 2.3.3.9): EHF36_RS13310 (WP_068366573.1, 723 aa)
